# Chromatin organisation > post-translational histone modification > histone arginine methylation > TDRD3-TOP3B methyl-arginine reader complex

Organism: Spirodela polyrhiza
Source: MapMan bin assignment (PLAZA 5.0)

Chromatin organisation > post-translational histone modification > histone arginine methylation > TDRD3-TOP3B methyl-arginine reader complex > reader component TDRD3 (1):
- Spipo14G0003000

Chromatin organisation > post-translational histone modification > histone arginine methylation > TDRD3-TOP3B methyl-arginine reader complex > topoisomerase component TOP3b (1):
Spipo13G0030300

Identifier: 12.3.4.3
Parent bin: Chromatin organisation > post-translational histone modification > histone arginine methylation
Child terms with annotated genes: Chromatin organisation > post-translational histone modification > histone arginine methylation > TDRD3-TOP3B methyl-arginine reader complex > reader component TDRD3 (1); Chromatin organisation > post-translational histone modification > histone arginine methylation > TDRD3-TOP3B methyl-arginine reader complex > topoisomerase component TOP3b (1)
